Glycolysis in Mesorhizobium australicum

Class: Carbohydrate degradation. Proteins placed by automatic annotation (unreviewed entries).

Sub-pathway: D-glyceraldehyde 3-phosphate and glycerone phosphate from D-glucose
Step 2 of 4: glucose-6-phosphate isomerase (EC 5.3.1.9). Genes: pgi (SAMN02982922_2043, A0A1X7NLY8)
  alpha-D-glucose 6-phosphate = beta-D-fructose 6-phosphate [RHEA:11816]

Sub-pathway: D-glyceraldehyde 3-phosphate from glycerone phosphate
Step 1 of 1: triose-phosphate isomerase (EC 5.3.1.1). Genes: tpiA (SAMN02982922_3738, A0A1X7PD60)
  D-glyceraldehyde 3-phosphate = dihydroxyacetone phosphate [RHEA:18585]

Sub-pathway: pyruvate from D-glyceraldehyde 3-phosphate
Step 2 of 5: phosphoglycerate kinase (EC 2.7.2.3). Genes: pgk (SAMN02982922_5658, A0A1X7PYU2)
  (2R)-3-phosphoglycerate + ATP = (2R)-3-phospho-glyceroyl phosphate + ADP [RHEA:14801]
Step 3 of 5: phosphoglycerate mutase (2,3-diphosphoglycerate-dependent) (EC 5.4.2.11); phosphoglycerate mutase (2,3-diphosphoglycerate-independent) (EC 5.4.2.12). Genes: gpmA (SAMN02982922_1362, A0A1X7N7P6)
  (2R)-2-phosphoglycerate = (2R)-3-phosphoglycerate [RHEA:15901]
Step 4 of 5: phosphopyruvate hydratase (EC 4.2.1.11). Genes: eno (SAMN02982922_3729, A0A1X7PBU2)
  (2R)-2-phosphoglycerate = phosphoenolpyruvate + H2O [RHEA:10164]
Step 5 of 5: pyruvate kinase (EC 2.7.1.40). Genes: SAMN02982922_5632 (A0A1X7PZP8)
  pyruvate + ATP = phosphoenolpyruvate + ADP + H(+) [RHEA:18157]

Not placed at a step:
Other members. Genes: SAMN02982922_5654 (A0A1X7PXF2)
